Organism: Oryza punctata
Source: PlantRegMap (part 7 of 7)
Method: promoter scan with the factor's binding motif, no further support

Genes with the motif in their promoter, continued:
OPUNC12G05920, OPUNC02G14130, OPUNC04G25070, OPUNC02G11510, OPUNC01G42270, OPUNC04G10230, OPUNC01G07650, OPUNC02G30700, OPUNC12G11000, OPUNC10G14710, OPUNC05G14570, OPUNC02G34720, OPUNC06G19450, EPlOPUG00000003369, OPUNC12G05430, OPUNC11G17100, OPUNC05G22300, OPUNC08G21830, OPUNC09G00010, EPlOPUG00000002292, OPUNC08G09590, OPUNC06G23080, OPUNC02G26520, OPUNC11G10780, OPUNC03G35510,
OPUNC04G02160, OPUNC07G22310, OPUNC02G07950, OPUNC03G35590, OPUNC11G07760, OPUNC02G14320, OPUNC12G05700, OPUNC06G00240, OPUNC03G11220, OPUNC01G41370, OPUNC07G12030, OPUNC01G25630, OPUNC09G16330, OPUNC10G06010, OPUNC08G01730, OPUNC10G08470, OPUNC08G12320, OPUNC12G09290, OPUNC01G29790, OPUNC03G00640, OPUNC05G20270, OPUNC02G23750, OPUNC02G18860, OPUNC07G25530, OPUNC03G10140,
OPUNC02G02760, OPUNC04G22810, OPUNC08G19710, OPUNC07G09730, OPUNC07G04850, OPUNC03G27080, OPUNC05G22100, EPlOPUG00000000715, OPUNC11G10540, OPUNC06G12120, OPUNC06G25020, OPUNC08G21980, OPUNC07G17460, OPUNC02G09270, OPUNC05G19430, EPlOPUG00000003358, OPUNC06G07110, OPUNC01G39140, OPUNC03G24550, OPUNC01G34770, OPUNC07G18560, OPUNC12G17500, OPUNC11G06370, OPUNC04G24270, OPUNC02G31480,
OPUNC03G27780, OPUNC03G36990, OPUNC03G05160, OPUNC06G15780, OPUNC03G24160, OPUNC04G20210, OPUNC01G16720, OPUNC02G28980, OPUNC08G05970, OPUNC05G10000, OPUNC01G06690, OPUNC06G01600, OPUNC02G26070, OPUNC03G34380, OPUNC08G20540, OPUNC06G06970, OPUNC01G05070, OPUNC02G24370, OPUNC08G06860, OPUNC05G04950, OPUNC09G17140, OPUNC08G04090, OPUNC07G22940, OPUNC01G18930, OPUNC05G07070,
OPUNC04G07010, OPUNC02G29500, OPUNC01G04730, OPUNC01G06720, OPUNC07G20180, OPUNC01G06070, OPUNC01G40850, OPUNC12G08950, EPlOPUG00000003014, OPUNC05G12320, OPUNC04G08760, OPUNC10G03970, OPUNC04G01090, OPUNC11G19370, OPUNC01G25580, OPUNC08G18940, OPUNC07G08630, OPUNC09G15490, OPUNC03G23610, OPUNC02G27070, OPUNC01G13040, OPUNC12G15820, OPUNC12G04260, OPUNC08G02580, OPUNC12G04500,
OPUNC12G01900, OPUNC02G34460, OPUNC08G19640, OPUNC09G10130, OPUNC09G13170, OPUNC07G04220, OPUNC03G15050, OPUNC12G04450, OPUNC04G15300, OPUNC10G16320, OPUNC11G11410, OPUNC06G09900, OPUNC03G03350, OPUNC01G28880, EPlOPUG00000004963, OPUNC02G15480, OPUNC03G10080, EPlOPUG00000003160, OPUNC01G43300, OPUNC06G16100, OPUNC08G07120, OPUNC08G13650, OPUNC02G08750, OPUNC02G00360, OPUNC04G04910,
OPUNC06G16250, OPUNC04G09950, OPUNC04G24870, OPUNC11G18620, OPUNC04G23160, OPUNC12G07790, OPUNC12G17440, EPlOPUG00000000915, OPUNC01G00990, OPUNC03G31150, OPUNC02G34850, OPUNC03G21360, OPUNC03G12890, OPUNC07G06890, OPUNC06G19770, OPUNC11G01080, OPUNC05G02650, OPUNC09G06290, OPUNC08G05890, OPUNC04G06840, OPUNC11G08060, OPUNC08G01300, OPUNC02G05030, OPUNC08G12870, OPUNC02G22520,
OPUNC06G13050, OPUNC08G08990, OPUNC12G08730, OPUNC01G40330, OPUNC01G11370, OPUNC09G09850, OPUNC06G23700, OPUNC01G06600, OPUNC03G03330, OPUNC09G06240, OPUNC01G37820, OPUNC05G13310, OPUNC02G04980, OPUNC05G07580, OPUNC04G06450, OPUNC12G16530, OPUNC02G25210, EPlOPUG00000003127, OPUNC10G03240, OPUNC03G16870, EPlOPUG00000003855, OPUNC01G04870, OPUNC03G36380, OPUNC02G28520, OPUNC05G04690,
OPUNC11G06650, OPUNC03G06390, OPUNC08G01340, OPUNC09G16540, OPUNC01G22310, OPUNC12G16030, OPUNC02G34750, OPUNC01G16270, EPlOPUG00000003096, OPUNC01G33400, OPUNC11G07550, OPUNC03G04770, EPlOPUG00000004542, OPUNC09G04900, OPUNC08G18490, OPUNC04G00940, OPUNC11G05090, OPUNC07G02470, OPUNC12G04890, OPUNC07G01410, OPUNC01G05350, OPUNC01G38580, OPUNC01G26410, OPUNC12G04460, OPUNC01G30290,
OPUNC02G22400, OPUNC04G08670, OPUNC10G07640, OPUNC03G20660, OPUNC01G35860, OPUNC03G16430, OPUNC05G04780, OPUNC03G20270, OPUNC03G04750, OPUNC03G31730, OPUNC03G17090, OPUNC07G18270, OPUNC01G18760, OPUNC05G23720, OPUNC07G24070, OPUNC07G03430, OPUNC05G04030, OPUNC09G14510, OPUNC01G00460, OPUNC02G21360, OPUNC01G25320, OPUNC04G13650, OPUNC08G11140, OPUNC04G08170, OPUNC04G06900,
OPUNC06G07790, OPUNC05G10240, OPUNC09G08950, OPUNC02G33840, OPUNC04G04470, OPUNC02G03170, OPUNC07G03360, OPUNC02G22000, OPUNC06G17950, EPlOPUG00000000562, OPUNC10G01390, OPUNC12G11970, OPUNC04G10170, OPUNC09G03310, OPUNC10G09830, OPUNC03G32660, OPUNC10G10840, OPUNC03G03460, OPUNC03G13090, OPUNC08G20950, OPUNC01G42970, OPUNC04G18740, OPUNC09G08740, OPUNC04G26240, OPUNC11G04460,
OPUNC12G14560, OPUNC09G00560, OPUNC10G09380, OPUNC05G05210, OPUNC04G28550, OPUNC11G14730, OPUNC11G02630, OPUNC03G38960, OPUNC06G08830, OPUNC11G13710, OPUNC05G19410, OP_Ba0021N11.8, OPUNC02G20630, OPUNC12G08880, OPUNC08G19020, OPUNC07G07080, OPUNC01G28440, OPUNC04G09590, OPUNC10G00400, OPUNC02G19720, OPUNC02G12390, OPUNC09G10400, OPUNC01G00790, OPUNC11G12360, OPUNC01G07080,
OPUNC08G13490, OPUNC03G38150, OPUNC04G08550, OPUNC08G01170, OPUNC12G17330, OPUNC07G07780, OPUNC04G05430, OPUNC07G22370, OPUNC04G09680, OPUNC02G28780, OPUNC01G00590, OPUNC11G07670, OPUNC02G12570, OPUNC02G15350, OPUNC05G24460, OPUNC02G30640, OPUNC09G05110, OPUNC01G04280, OPUNC05G25760, OPUNC02G13540, OPUNC01G29410, OPUNC06G05870, OPUNC01G11620, OPUNC05G02950, OPUNC01G26640,
OPUNC01G42600, OPUNC01G43750, OPUNC04G14290, EPlOPUG00000001825, OPUNC07G16870, EPlOPUG00000003678, OPUNC01G28620, OPUNC09G16640, OPUNC04G15100, OPUNC09G18500, OPUNC08G21110, OPUNC02G23660, OPUNC03G17790, OPUNC08G09190, EPlOPUG00000002440, OPUNC03G00490, OPUNC06G07840, OPUNC10G07690, OPUNC02G34600, OPUNC03G37960, OPUNC07G05260, OPUNC02G20740, OPUNC12G18320, OPUNC04G20130, OPUNC05G05720,
OPUNC10G06620, OPUNC11G08280, OPUNC02G29060, OPUNC07G23760, OPUNC02G24210, OPUNC02G30150, OPUNC11G02870, OPUNC02G24540, OPUNC10G08320, OPUNC01G10620, OPUNC07G08040, OPUNC04G15990, OPUNC01G40700, OPUNC01G06150, OPUNC03G13200, OPUNC06G16880, OPUNC02G05590, OPUNC10G10820, OPUNC10G17640, OPUNC01G36350, OPUNC04G19460, OPUNC04G14670, OPUNC06G05420, OPUNC07G16400, OPUNC06G15060,
OPUNC05G18140, OPUNC04G16380, EIF6, OPUNC08G09380, OPUNC09G18650, OPUNC05G18500, OPUNC05G25830, OPUNC09G05870, OPUNC01G27300, OPUNC01G07930, OPUNC06G25890, OPUNC05G21230, OPUNC05G21310, OPUNC06G24220, OPUNC04G27450, OPUNC01G11330, OPUNC09G17630, OPUNC03G07330, OPUNC09G01220, OPUNC01G32890, OPUNC01G40530, OPUNC01G06540, OPUNC03G20970, OPUNC01G06000, OPUNC09G12540,
OPUNC06G13760, OPUNC11G04550, OPUNC06G20110, OPUNC05G18590, OPUNC12G15880, OPUNC11G20150, OPUNC03G02420, OPUNC11G03070, OPUNC07G12200, OPUNC12G10580, EPlOPUG00000000642, OPUNC09G02870, OPUNC09G17820, OPUNC10G09730, OPUNC09G15610, OPUNC08G01810, OPUNC06G10670, OPUNC04G24440, OPUNC03G03970, OPUNC02G09830, OPUNC01G43650, OPUNC05G17500, OPUNC08G17840, OPUNC03G27890, OPUNC03G06590,
OPUNC12G15190, OPUNC12G12120, OPUNC09G15980, OPUNC01G02850, OPUNC06G05110, OPUNC03G04670, OPUNC02G24960, OPUNC10G09340, OPUNC10G17150, OPUNC10G16260, OPUNC12G17420, OPUNC03G00790, OPUNC04G25190, OPUNC07G06040, OPUNC07G12950, OPUNC03G37760, OPUNC12G04150, OPUNC04G05300, OPUNC02G21300, OPUNC11G05520, OPUNC02G35460, OPUNC06G00320, EPlOPUG00000003642, OPUNC08G04630, OPUNC06G04750,
OPUNC05G15180, OPUNC12G14680, OPUNC05G19980, OPUNC01G37760, OPUNC10G18210, OPUNC12G05960, OPUNC08G03100, OPUNC02G31130, OPUNC08G20330, OPUNC02G28430, OPUNC01G09750, OPUNC10G02200, OPUNC03G38250, OPUNC04G04490, OPUNC08G02840, OPUNC09G15230, OPUNC04G11730, OPUNC03G34700, OPUNC07G19500, OPUNC06G15540, OPUNC09G15600, OPUNC01G02940, OPUNC04G24530, OPUNC12G09820, OPUNC01G04490,
OPUNC03G12900, OPUNC01G15650, OPUNC10G18160, OPUNC04G21190, EPlOPUG00000000992, OPUNC08G12290, OPUNC03G18490, OPUNC07G10310, OPUNC04G25320, OPUNC03G27860, OPUNC09G18790, OPUNC12G01010, OPUNC05G01200, OPUNC10G02730, OPUNC06G24740, OPUNC12G02670, OPUNC01G25260, OPUNC01G09810, OPUNC03G04140, OPUNC09G09710, OPUNC04G04070, OPUNC10G07090, OPUNC07G04000, OPUNC11G13020, OPUNC11G07360,
OPUNC05G18230, OPUNC09G10590, OPUNC12G00340, OPUNC05G25700, OPUNC01G08670, OPUNC06G12430, OPUNC05G23180, OPUNC01G39940, OPUNC01G19000, OPUNC03G30590, OPUNC11G19280, OPUNC03G35750, OPUNC01G42700, OPUNC03G16260, OPUNC06G24470, OPUNC09G07120, OPUNC11G16310, OPUNC02G29830, OPUNC02G01230, OPUNC04G04250, OPUNC06G20790, OPUNC12G06180, OPUNC05G24960, OPUNC08G18840, OPUNC11G02910,
OPUNC03G08570, OPUNC05G21840, OPUNC07G11110, EPlOPUG00000003270, OPUNC09G15480, OPUNC03G31840, OPUNC09G09840, MOCS3, OPUNC04G17050, OPUNC01G15740, OPUNC08G12500, OPUNC12G06710, OPUNC04G24280, OPUNC07G18800, OPUNC04G22520, OPUNC03G18840, EPlOPUG00000005046, OPUNC05G16320, OPUNC06G08390, OPUNC09G12250, OPUNC04G16570, OPUNC07G18370, OPUNC01G41110, OPUNC02G05050, OPUNC08G13890,
OPUNC03G23670, OPUNC08G15360, OPUNC06G20870, OPUNC02G34950, OPUNC03G03170, OPUNC07G22050, OPUNC11G19170, OPUNC04G17340, OPUNC03G31000, OPUNC12G05490, OPUNC08G05270, OPUNC08G17310, OPUNC03G35470, OPUNC01G11260, OPUNC10G10530, OPUNC02G01590, OPUNC10G17040, OPUNC04G24310, OPUNC02G20240, OPUNC06G05900, OPUNC04G18750, OPUNC06G07890, OPUNC08G06400, OPUNC04G26470, OPUNC03G33580,
OPUNC01G19410, OPUNC03G06770, OPUNC01G08410, OPUNC05G07570, OPUNC09G13800, OPUNC08G09510, OPUNC01G13150, EPlOPUG00000000377, OPUNC01G01840, OPUNC08G09820, OPUNC08G11690, OPUNC08G20200, EPlOPUG00000002443, OPUNC10G09590, OPUNC07G11720, OPUNC08G11800, OPUNC05G18980, OPUNC11G00300, OPUNC04G02000, OPUNC11G10020, OPUNC07G21580, OPUNC07G08160, OPUNC08G15560, OPUNC02G12990, OPUNC09G01670,
OPUNC05G24020, OPUNC01G43340, OPUNC05G19390, OPUNC03G07150, OPUNC03G37050, OPUNC12G13320, OPUNC03G02500, OPUNC09G06270, OPUNC07G24990, OPUNC12G03880, OPUNC07G09790, OPUNC05G24820, OPUNC07G03040, OPUNC06G09260, OPUNC03G01390, OPUNC06G11220, OPUNC02G20200, OPUNC04G11370, OPUNC12G00220, OPUNC05G02850, OPUNC07G14540, OPUNC08G12000, OPUNC06G11970, OPUNC02G12500, OPUNC09G13810,
OPUNC02G09410, OPUNC07G12580, OPUNC09G16620, OPUNC03G19880, OPUNC05G21150, OPUNC08G00170, OPUNC03G08650, OPUNC03G28500, OPUNC04G12570, OPUNC04G16290, OPUNC01G02600, OPUNC05G12990, OPUNC04G19410, OPUNC12G09930, OPUNC01G25930, OPUNC05G00100, OPUNC01G24620, OPUNC02G22410, EPlOPUG00000004987, OPUNC02G35120, OPUNC11G00390, EPlOPUG00000003941, OPUNC02G09760, OPUNC05G19350, OPUNC07G12230,
OPUNC09G11030, OPUNC10G09640, OPUNC05G18690, OPUNC01G14720, OPUNC09G06780, OPUNC02G07850, OPUNC12G02490, OPUNC07G06470, OPUNC09G17340, OPUNC04G25020, OPUNC07G23620, OPUNC06G23690, OPUNC01G30090, OPUNC07G04380, OPUNC06G21640, OPUNC02G07370, OPUNC09G10510, OPUNC07G12740, OPUNC07G08690, EPlOPUG00000004822, OPUNC07G21180, OPUNC04G00830, OPUNC04G19010, OPUNC02G19560, OPUNC01G28030,
OPUNC08G06340, OPUNC08G07650, OPUNC03G11890, OPUNC02G02870, OPUNC01G37300, OPUNC10G06650, OPUNC01G43710, OPUNC10G09130, OPUNC03G36680, OPUNC10G12090, OPUNC08G21300, OPUNC02G07120, OPUNC12G10700, OPUNC03G09160, OPUNC01G32990, OPUNC03G14430, OPUNC03G07990, OPUNC01G30270, OPUNC02G21890, OPUNC01G29120, OPUNC03G17870, OPUNC04G22340, OPUNC08G12420, OPUNC03G02490, OPUNC07G09390,
OPUNC04G05150, OPUNC01G42420, OPUNC01G39370, OPUNC05G12400, OPUNC08G06390, OPUNC02G11040, OPUNC07G07850, OPUNC06G20680, EPlOPUG00000003741, OPUNC04G09200, OPUNC02G28080, EPlOPUG00000004846, OPUNC10G14470, OPUNC09G09650, OPUNC04G24540, OPUNC01G10430, OPUNC06G08820, EPlOPUG00000001868, OPUNC01G38590, EPlOPUG00000001258, OPUNC05G24830, OPUNC10G06930, OPUNC03G31760, OPUNC07G10720, OPUNC05G20260,
OPUNC02G16800, OPUNC08G00180, OPUNC01G39520, OPUNC07G02650, OPUNC07G21840, OPUNC05G11470, OPUNC01G41850, EPlOPUG00000003237, OPUNC04G13230, OPUNC07G23640, OPUNC11G16060, OPUNC09G00670, OPUNC06G05270, OPUNC08G11020, OPUNC06G08870, OPUNC06G20950, OPUNC05G00260, OPUNC02G06860, OPUNC02G06610, EPlOPUG00000000741, OPUNC02G16080, OPUNC02G03150, OPUNC07G05670, OPUNC03G37510, OPUNC02G32190,
OPUNC03G34660, OPUNC05G16250, OPUNC08G18300, OPUNC06G00750, OPUNC03G04900, OPUNC03G33510, OPUNC12G02060, OPUNC03G32570, OPUNC01G05370, OPUNC02G21650, OPUNC02G13690, OPUNC03G17670, OPUNC01G34630, OPUNC06G18910, OPUNC11G19860, OPUNC01G37370, OPUNC10G18170, OPUNC01G27750, OPUNC02G00750, OPUNC06G07700, OPUNC01G39190, EPlOPUG00000000037, OPUNC02G23160, OPUNC01G25300, OPUNC01G28090,
OPUNC04G07170, OPUNC03G04360, OPUNC06G21270, OPUNC09G17740, OPUNC02G07880, OPUNC08G07000, OPUNC02G12170, OPUNC04G25130, OPUNC02G34680, OPUNC02G15830, OPUNC05G04320, OPUNC03G17280, OPUNC04G13410, OPUNC06G24430, OPUNC05G05710, OPUNC01G20030, OPUNC07G09680, OPUNC05G16870, OPUNC07G01730, OPUNC03G05080, OPUNC03G05440, OPUNC06G15440, OPUNC10G14770, OPUNC01G32270, OPUNC02G16490,
OPUNC03G10690, OPUNC05G03550, OPUNC02G04530, OPUNC06G25300, OPUNC03G12600, OPUNC08G17500, OPUNC01G07530, OPUNC09G02060, OPUNC08G00790, OPUNC07G24370, EPlOPUG00000002774, OPUNC02G09360, OPUNC03G17170, OPUNC08G17340, OPUNC09G13730, OPUNC12G14150, OPUNC04G27090, OPUNC08G00970, OPUNC01G26690, OPUNC02G33500, EPlOPUG00000004890, OPUNC05G03150, OPUNC07G01910, OPUNC01G10450, OPUNC07G03860,
OPUNC01G01200, OPUNC07G20360, OPUNC03G10710, OPUNC01G43820, OPUNC11G10840, EPlOPUG00000002578, OPUNC04G23110, OPUNC01G01520, OPUNC06G12340, OPUNC07G08640, OPUNC09G10490, OPUNC11G08430, OPUNC06G16890, OPUNC10G08450, OPUNC09G13840, OPUNC01G06300, OPUNC11G13010, OPUNC02G33690, OPUNC02G00590, OPUNC08G04600, OPUNC12G09190, EPlOPUG00000003129, OPUNC12G10240, OPUNC10G09880, OPUNC10G17780,
OPUNC06G14700, EPlOPUG00000004092, OPUNC03G14500, OPUNC09G06230, OPUNC08G20750, OPUNC10G02610, OPUNC12G14600, OPUNC02G24520, OPUNC01G43780, OPUNC03G33170, OPUNC03G13350, OPUNC11G00170, OPUNC06G09220, OPUNC03G02820, OPUNC07G20930, OPUNC07G03650, OPUNC02G01160, OPUNC06G05010, OPUNC10G03120, OPUNC05G03070, OPUNC03G34780, OPUNC09G09150, OPUNC04G14140, OPUNC08G07130, OPUNC03G36710,
OPUNC01G32980, OPUNC05G04790, OPUNC04G21520, OPUNC12G13830, OPUNC03G09610, OPUNC07G21260, OPUNC12G07780, OPUNC11G01830, OPUNC03G02450, OPUNC02G30170, OPUNC02G09710, OPUNC09G04220, OPUNC02G11850, OPUNC07G02400, OPUNC01G06850, OPUNC02G05540, OPUNC01G23030, OPUNC02G16820, OPUNC12G10040, OPUNC05G12840, OPUNC02G05780, OPUNC09G10940, OPUNC05G04560, OPUNC03G22390, OPUNC07G19890,
OPUNC04G02180, OPUNC03G21050, OPUNC09G16200, OPUNC03G24450, OPUNC10G07230, OPUNC09G07220, OPUNC05G13830, OPUNC02G13770, OPUNC07G22680, OPUNC03G06620, OPUNC09G11710, OPUNC06G23880, OPUNC08G20580, OPUNC05G18900, OPUNC03G30280, OPUNC07G09990, OPUNC05G15010, OPUNC12G04310, OPUNC03G14330, OPUNC03G03930, OPUNC01G28170, OPUNC07G21000, OPUNC11G13330, OPUNC06G21550, OPUNC06G24720,
OPUNC04G07300, OPUNC10G12920, OPUNC02G05730, OPUNC07G13940, OPUNC12G08240, OPUNC03G14400, OPUNC02G34250, OPUNC05G09450, OPUNC07G07790, OPUNC05G10450, OPUNC09G08910, OPUNC10G02150, OPUNC10G08460, OPUNC10G11570, OPUNC10G12000, OPUNC09G12090, OPUNC02G19140, OPUNC09G10060, OPUNC06G17010, OPUNC10G16990, OPUNC04G26630, OPUNC10G07000, OPUNC01G36750, OPUNC12G15210, OPUNC01G19310,
OPUNC08G07860, OPUNC06G07940, OPUNC07G17860, OPUNC05G11500, OPUNC11G06700, OPUNC08G07050, OPUNC06G02310, OPUNC05G11040, OPUNC05G19660, OPUNC03G16400, OPUNC09G17230, OPUNC12G09000, OPUNC05G25560, OPUNC10G04130, OPUNC01G16240, OPUNC02G04150, OPUNC07G18010, OPUNC05G16650, OPUNC01G37740, EPlOPUG00000004134, OPUNC03G16290, OPUNC08G05910, OPUNC12G07500, OPUNC02G34760, OPUNC03G00530,
OPUNC10G03800, OPUNC02G29320, OPUNC06G04410, OPUNC03G16390, OPUNC04G11870, OPUNC03G12340, OPUNC02G04510, OPUNC02G15610, OPUNC07G09810, OPUNC05G20560, OPUNC03G38220, OPUNC09G12330, EPlOPUG00000002920, OPUNC02G01780, OPUNC02G28790, OPUNC11G13340, OPUNC04G24590, OPUNC11G06130, EPlOPUG00000001888, OPUNC05G25780, OPUNC05G02110, OPUNC01G20370, OPUNC03G18300, OPUNC06G04440, OPUNC01G27590,
OPUNC04G15850, OPUNC04G04380, OPUNC01G17020, OPUNC12G14550, OPUNC05G13660, OPUNC12G01470, OPUNC05G00400, EPlOPUG00000000484, OPUNC06G08140, OPUNC02G35480, OPUNC05G12920, OPUNC05G22110, OPUNC12G03840, OPUNC07G25620, OPUNC08G00860, OPUNC06G22580, OPUNC04G27760, OPUNC11G18250, OPUNC03G38600, OPUNC06G12710, OPUNC06G03900, OPUNC03G05750, OPUNC02G35040, OPUNC01G11230, OPUNC03G25060,
OPUNC08G01860, OPUNC07G02010, OPUNC05G03380, OPUNC11G15300, OPUNC06G06680, OPUNC04G22050, OPUNC07G07190, OPUNC01G39610, OPUNC10G07240, OPUNC03G14810, EPlOPUG00000003130, OPUNC02G02600, OPUNC08G20300, OPUNC01G05900, OPUNC11G17380, OPUNC05G24610, OPUNC02G19990, OPUNC06G10660, OPUNC06G22100, OPUNC01G13880, OPUNC07G06240, OPUNC05G00270, OPUNC05G18420, OPUNC07G04050, OPUNC12G06370,
OPUNC06G03240, OPUNC05G19590, OPUNC10G14070, OPUNC01G26190, EPlOPUG00000003532, OPUNC01G29360, OPUNC01G05470, OPUNC11G16000, OPUNC01G25600, OPUNC06G10370, OPUNC07G17650, OPUNC12G06780, OPUNC03G33770, OPUNC03G22620, OPUNC01G07170, EPlOPUG00000001369, OPUNC05G01980, OPUNC06G17210, OPUNC03G16660, OPUNC03G34870, OPUNC01G36200, OPUNC10G16070, OPUNC01G43620, EPlOPUG00000002065, OPUNC01G26370,
OPUNC06G19430, OPUNC05G09020, OPUNC02G35150, OPUNC10G08090, OPUNC08G19180, OPUNC04G22660, OPUNC09G07380, OPUNC01G35930, OPUNC04G24620, OPUNC11G01460, OPUNC11G05160, OPUNC04G25060, OPUNC05G25000, EPlOPUG00000004663, OPUNC07G06170, OPUNC09G11250, OPUNC04G08100, OPUNC11G05800, OPUNC09G09440, OPUNC03G06510, OPUNC06G24020, OPUNC03G15440, OPUNC11G16670, OPUNC03G26400, OPUNC03G20730,
OPUNC01G42560, OPUNC03G05370, EPlOPUG00000003777, OPUNC02G11300, OPUNC08G11770, OPUNC11G10030, OPUNC09G15550, OPUNC03G17450, OPUNC02G14100, OPUNC06G06420, OPUNC03G28480, OPUNC11G03720, OPUNC09G10660, OPUNC03G28920, OPUNC02G05020, OPUNC10G13020, OPUNC04G25540, OPUNC03G22960, OPUNC11G01590, EPlOPUG00000002912, OPUNC11G10040, OPUNC03G18010, OPUNC04G09730, OPUNC03G31420, OPUNC05G14520,
OPUNC04G19810, OPUNC11G02930, OPUNC02G03410, OPUNC01G21380, OPUNC11G17070, OPUNC11G08540, OPUNC02G19350, OPUNC04G14780, OPUNC04G22210, OPUNC05G20230, OPUNC01G31960, OPUNC04G23400, OPUNC02G30610, OPUNC12G07240, OPUNC01G25700, OPUNC01G31670, OPUNC08G08690, OPUNC03G26700, OPUNC03G13260, OPUNC03G25340, OPUNC08G20140, OPUNC04G00520, OPUNC01G31570, OPUNC01G05910, OPUNC03G16740,
OPUNC05G20210, OPUNC01G41230, OPUNC12G06810, OPUNC01G29630, OPUNC02G10560, OPUNC08G12610, OPUNC06G06280, OPUNC04G10890, OPUNC09G03370, OPUNC11G07490, OPUNC02G18240, OPUNC11G10530, OPUNC05G14810, OPUNC02G13030, OPUNC11G01150, OPUNC07G25180, OPUNC07G01250, OPUNC04G16210, OPUNC12G14960, OPUNC01G43260, OPUNC04G11600, OPUNC07G04620, OPUNC01G37170, OPUNC08G14880, OPUNC10G07160,
OPUNC08G17440, OPUNC07G17890, OPUNC01G12540, OPUNC05G18650, OPUNC01G14470, OPUNC02G07280, OPUNC04G13050, OPUNC06G03310, OPUNC04G11720, OPUNC05G00790, OPUNC06G24830, OPUNC11G13980, OPUNC03G36630, OPUNC02G16320, OPUNC03G05770, OPUNC04G09220, OPUNC06G09820, OPUNC04G11280, OPUNC01G22180, OPUNC12G01510, OPUNC01G09530, OPUNC04G00030, OPUNC09G03320, OPUNC03G20410, OPUNC08G19170,
OPUNC11G06170, OPUNC08G19350, OPUNC05G18750, OPUNC08G12840, OPUNC06G17130, OPUNC10G15990, OPUNC11G05530, OPUNC03G28230, OPUNC04G01040, OPUNC12G11990, OPUNC07G22360, OPUNC03G20520, OPUNC07G07920, OPUNC01G10790, OPUNC01G33160, OPUNC03G02620, OPUNC12G01210, OPUNC12G09080, OPUNC02G33210, OPUNC05G19900, OPUNC10G17630, OPUNC04G18040, OPUNC05G19640, EPlOPUG00000002718, OPUNC02G03240,
OPUNC10G01970, OPUNC06G00130, OPUNC11G15220, OPUNC02G06530, OPUNC08G08680, OPUNC08G14520, OPUNC03G04370, OPUNC02G35650, OPUNC03G34050, OPUNC04G20810, OPUNC08G19040, OPUNC10G07810, OPUNC03G03080, OPUNC08G11450, OPUNC10G04430, OPUNC02G26420, OPUNC12G03760, OPUNC07G00170, OPUNC03G22710, OPUNC01G36300, OPUNC03G31870, OPUNC06G17360, OPUNC09G03430, EPlOPUG00000003124, OPUNC02G05800,
OPUNC06G00150, OPUNC04G14640, OPUNC08G19900, OPUNC04G14740, OPUNC08G01260, OPUNC09G04680, OPUNC08G03300, OPUNC02G05330, OPUNC07G21240, OPUNC12G17070, OPUNC05G25640, OPUNC01G41180, OPUNC01G18010, OPUNC03G27580, OPUNC06G20220, OPUNC10G15780, OPUNC09G08980, OPUNC04G26580, OPUNC04G07120, OPUNC01G35950, EPlOPUG00000002270, OPUNC06G13470, OPUNC07G21570, OPUNC03G31410, OPUNC11G08470,
OPUNC02G26320, OPUNC06G19320, OPUNC01G38450, OPUNC09G11660, OPUNC09G13070, OPUNC07G02610, OPUNC03G29380, OPUNC01G16420, OPUNC01G03740, OPUNC09G14260, OPUNC02G21820, OPUNC11G13130, OPUNC09G17310, OPUNC07G09700, OPUNC05G11320, OPUNC08G17280, OPUNC06G09570, OPUNC08G06360, OPUNC03G10490, EPlOPUG00000003000, OPUNC05G14200, OPUNC01G00630, OPUNC01G08900, OPUNC02G02270, OPUNC11G04810,
OPUNC11G14940, OPUNC07G18550, OPUNC07G14480, OPUNC06G15860, OPUNC01G13230, OPUNC02G03380, OPUNC03G02540, EPlOPUG00000000993, OPUNC01G44280, EPlOPUG00000002653, OPUNC12G03390, OPUNC11G08510, OPUNC03G06100, OPUNC01G08690, OPUNC02G30940, OPUNC07G23010, OPUNC04G10810, OPUNC03G06970, OPUNC03G31200, OPUNC04G16430, OPUNC07G01510, OPUNC02G26480, OPUNC04G08720, OPUNC04G12480, OPUNC03G19860,
OPUNC01G05100, EPlOPUG00000003665, OPUNC03G30510, OPUNC06G17030, OPUNC11G16440, OPUNC11G08500, OPUNC01G09870, OPUNC08G02970, OPUNC11G10380, OPUNC08G19610, OPUNC09G02650, OPUNC01G20340, OPUNC06G15330, OPUNC05G04670, OPUNC10G08530, OPUNC07G22560, OPUNC04G21230, OPUNC05G14450, OPUNC08G04570, OPUNC02G35700, OPUNC03G30950, OPUNC08G08300, OPUNC03G25820, OPUNC04G17830, OPUNC03G37850,
OPUNC01G37070, OPUNC03G36100, OPUNC07G03160, OPUNC07G13350, OPUNC03G24560, OPUNC04G15410, OPUNC06G08800, OPUNC03G04840, OPUNC03G32520, OPUNC07G22210, OPUNC01G44420, EPlOPUG00000003973, OPUNC02G03690, OPUNC01G08360, OPUNC06G16310, OPUNC03G07000, OPUNC12G15530, OPUNC02G32350, OPUNC05G05920, OPUNC06G13630, OPUNC05G09180, OPUNC11G09540, OPUNC06G15180, OPUNC06G20250, OPUNC03G00200,
OPUNC03G30410, OPUNC06G23890, OPUNC06G21320, OPUNC03G17860, OPUNC10G14490, OPUNC03G08450, OPUNC07G06880, OPUNC02G02050, OPUNC02G02210, OPUNC02G09500, OPUNC02G00240, OPUNC02G32980, OPUNC08G18340, OPUNC10G17940, OPUNC11G08690, OPUNC01G10840, OPUNC12G15580, OPUNC04G17800, OPUNC07G19850, OPUNC04G17130, OPUNC04G25080, OPUNC02G08080, OPUNC07G25230, OPUNC06G09040, OPUNC03G09890,
OPUNC01G06160, EPlOPUG00000004026, OPUNC10G11560, EPlOPUG00000000914, OPUNC04G22930, OPUNC10G06980, OPUNC10G16380, OPUNC10G10200, OPUNC02G01250, EPlOPUG00000001413, OPUNC07G19590, OPUNC06G19940, OPUNC01G21600, OPUNC04G08180, OPUNC01G07680, OPUNC03G06360, OPUNC03G22050, OPUNC02G24780, OPUNC07G17420, OPUNC03G23030, OPUNC04G00210, OPUNC01G22970, OPUNC05G25190, OPUNC04G02580, OPUNC04G05160,
OPUNC09G14120, OPUNC12G13300, OPUNC09G16050, OPUNC03G00670, OPUNC09G11590, OPUNC02G05630, OPUNC06G20530, OPUNC02G04210, EPlOPUG00000002434, OPUNC03G02250, OPUNC01G01180, OPUNC01G10490, OPUNC06G08200, OPUNC03G11760, OPUNC02G28700, OPUNC12G18370, OPUNC12G04550, OPUNC02G34650, OPUNC05G09770, OPUNC11G00420, OPUNC01G11760, OPUNC06G19040, OPUNC10G09430, OPUNC10G16210, OPUNC12G13590,
OPUNC12G16890, OPUNC01G11190, OPUNC01G01410, OPUNC08G05130, OPUNC12G13150, OPUNC01G03990, OPUNC08G19960, OPUNC09G14100, EPlOPUG00000001146, OPUNC06G20540, OPUNC11G08680, OPUNC11G04170, OPUNC06G17670, OPUNC05G14480, OPUNC03G18630, OPUNC07G21410, OPUNC09G18460, OPUNC04G13550, OPUNC04G07930, OPUNC03G37730, OPUNC02G00970, OPUNC10G12570, OPUNC07G04740, OPUNC04G27910, MED18,
OPUNC08G18140, OPUNC01G20640, OPUNC06G16420, OPUNC09G14980, OPUNC01G43320, OPUNC05G13060, OPUNC05G03190, OPUNC01G10090, OPUNC09G15750, OPUNC01G15240, OPUNC09G16170, OPUNC09G00730, OPUNC03G26630, OPUNC12G11680, OPUNC10G09090, OPUNC01G03910, OPUNC08G09660, OPUNC01G07050, OPUNC04G14730, OPUNC02G16840, OPUNC01G04920, OPUNC04G12810, OPUNC03G34200, OPUNC12G15040, OPUNC01G08940,
EPlOPUG00000003483, OPUNC11G18510, OPUNC05G05340, OPUNC03G32670, OPUNC06G07540, OPUNC06G19380, OPUNC04G27240, OPUNC06G16940, OPUNC07G18930, OPUNC09G14900, OPUNC07G13080, OPUNC11G09450, OPUNC03G23270, OPUNC02G31720, OPUNC11G01720, OPUNC11G07620, OPUNC09G16290, OPUNC01G09630, OPUNC09G11780, OPUNC08G17880, EPlOPUG00000001158, OPUNC02G22240, OPUNC03G18470, OPUNC05G09840, OPUNC05G11110,
OPUNC05G21020, OPUNC03G10060, OPUNC06G01360, OPUNC06G20660, OPUNC04G07840, OPUNC01G24370, OPUNC03G20710, OPUNC05G18870, OPUNC01G10540, OPUNC09G18560, OPUNC05G05310, OPUNC09G14950, OPUNC02G02430, OPUNC04G05810, OPUNC08G11060, OPUNC11G08290, OPUNC06G02000, OPUNC04G14720, OPUNC08G04530, OPUNC01G25590, OPUNC12G08050, OPUNC08G09900, OPUNC02G32930, OPUNC01G08780, OPUNC02G04950,
OPUNC03G09210, OPUNC07G13810, OPUNC05G24800, OPUNC06G09830, OPUNC12G01160, OPUNC03G02150, OPUNC06G02440, OPUNC01G30280, OPUNC03G13280, OPUNC05G10680, OPUNC01G20110, OPUNC10G10010, OPUNC07G19250, OPUNC02G25160, OPUNC06G04120, OP_Ba0089L24.30, OPUNC05G02260, OPUNC02G30390, OPUNC02G02070, OPUNC02G31370, OPUNC03G03430, OPUNC07G23440, OPUNC10G11830, OPUNC11G14280, OPUNC03G22650,
OPUNC05G22220, OPUNC10G14410, OPUNC11G08040, OPUNC03G34580, OPUNC07G09590, OPUNC03G16580, OPUNC10G12400, OPUNC07G21950, OPUNC03G13720, OPUNC01G31730, OPUNC09G04050, OPUNC03G31280, OPUNC02G16330, OPUNC04G01980, OPUNC07G02450, OPUNC03G37880, OPUNC08G09960, OPUNC02G21450, OPUNC08G20310, OPUNC12G05120, OPUNC01G26220, OPUNC06G01740, OPUNC11G05670, OPUNC08G02180, OPUNC04G24210,
OPUNC11G00480, OPUNC08G01020, OPUNC10G16660, OPUNC11G02280, OPUNC08G11390, OPUNC02G00700, OPUNC06G02480, OPUNC03G27350, OPUNC07G09690, OPUNC05G16800, OPUNC06G08960, OPUNC12G04750, OPUNC03G22210, OPUNC10G14340, OPUNC10G08060, EPlOPUG00000004204, OPUNC02G26880, OPUNC01G44830, OPUNC07G18120, OPUNC01G02200, OPUNC02G19660, OPUNC08G04970, OPUNC06G09140, OPUNC04G27870, OPUNC04G24610,
OPUNC05G11740, OPUNC06G23380, OPUNC06G14450, OPUNC07G06590, OPUNC04G06550, OPUNC04G10970, OPUNC02G02910, OPUNC02G35210, OPUNC03G09010, OPUNC05G00850, OPUNC07G09570, OPUNC03G30420, OPUNC08G14020, OPUNC08G14640, OPUNC09G03530, OPUNC05G21170, OPUNC05G10960, OPUNC11G00040, OPUNC07G03460, OPUNC04G14620, OPUNC09G12370, OPUNC07G02880, OPUNC12G03790, OPUNC04G19080, OPUNC04G20690,
OPUNC04G03310, OPUNC10G13800, OPUNC12G12970, OPUNC03G05270, OPUNC10G02760, OPUNC04G21050, OPUNC04G07990, OPUNC02G22880, OPUNC11G01140, OPUNC05G15310, OPUNC02G33030, OPUNC01G00370, OPUNC09G04380, OPUNC03G29280, OPUNC10G09110, OPUNC04G17430, OPUNC03G01860, OPUNC07G16810, OPUNC04G10610, OPUNC05G11970, OPUNC03G35500, OPUNC04G03740, OPUNC10G15080, OPUNC03G01330, OPUNC01G35190,
OPUNC01G19220, OPUNC06G04580, OPUNC08G20110, OPUNC09G05020, OPUNC03G35360, OPUNC01G09790, OPUNC01G44000, OPUNC01G05060, OPUNC02G00560, OPUNC12G06360, OPUNC06G15470, OPUNC06G25090, EPlOPUG00000004736, OPUNC03G15860, OPUNC06G15070, EPlOPUG00000002511, OPUNC05G08930, OPUNC07G23000, OPUNC05G02880, OPUNC03G17620, OPUNC06G06720, OPUNC03G28420, OPUNC09G11880, OPUNC01G19050, OPUNC08G18260,
OPUNC10G03250, OPUNC11G17740, OPUNC09G00520, OPUNC08G05480, OPUNC08G19080, OPUNC06G20470, OPUNC03G10990, OPUNC03G33080, OPUNC01G37390, OPUNC09G06740, OPUNC05G18740, OPUNC02G25060, EPlOPUG00000002449, OPUNC12G12380, OPUNC04G21220, OPUNC06G04180, OPUNC12G13030, OPUNC04G08740, OPUNC01G27070, OPUNC02G18440, OPUNC06G15080, OPUNC01G06840, OPUNC11G13520, OPUNC01G26900, OPUNC05G24600,
OPUNC01G40170, OPUNC11G05940, OPUNC10G01050, OPUNC08G02980, OPUNC08G14450, OPUNC12G02820, EPlOPUG00000003626, OPUNC12G15110, OPUNC10G02480, OPUNC04G07150, OPUNC01G29310, OPUNC09G07160, OPUNC11G18910, OPUNC06G09740, OPUNC05G17130, OPUNC02G23840, OPUNC08G21810, OPUNC05G21050, OPUNC10G06490, OPUNC04G26500, OPUNC12G04650, OPUNC04G00890, OPUNC06G23050, OPUNC05G06020, OPUNC07G23460,
OPUNC05G22550, OPUNC09G14270, OPUNC01G21230, OPUNC02G17520, OPUNC08G00110, OPUNC04G10910, OPUNC11G06620, OPUNC06G01820, OPUNC12G18610, OPUNC01G11100, OPUNC08G12300, OPUNC01G27900, OPUNC09G05760, OPUNC02G16990, OPUNC10G08730, OPUNC03G01510, OPUNC07G08750, OPUNC11G14130, OPUNC03G07350, OPUNC09G08330, OPUNC02G20730, OPUNC06G24030, OPUNC03G32730, OPUNC06G20050, OPUNC02G29260,
OPUNC04G19560, OPUNC10G03650, OPUNC07G07500, OPUNC06G06450, OPUNC09G00080, OPUNC01G35030, EPlOPUG00000004053, EPlOPUG00000003370, OPUNC04G20230, OPUNC12G05300, OPUNC05G23050, OPUNC05G02750, OPUNC09G03930, OPUNC03G34750, OPUNC10G00870, OPUNC01G32530, EPlOPUG00000002002, OPUNC11G02210, OPUNC01G01120, OPUNC02G28470, OPUNC04G02320, OPUNC03G20830, OPUNC09G14810, OPUNC01G06910, OPUNC02G12910,
OPUNC08G16510, OPUNC11G03090, OPUNC07G25220, OPUNC06G10150, OPUNC09G06130, OPUNC01G03170, OPUNC07G14210, OPUNC01G27350, OPUNC02G15980, OPUNC02G02500, OPUNC03G20470, OPUNC04G18500, OPUNC01G16440, OPUNC12G09910, OPUNC07G24470, OPUNC03G17740, OPUNC11G04560, OPUNC09G18490, OPUNC01G20940, OPUNC10G14790, OPUNC09G12910, OPUNC05G15870, OPUNC02G03850, OPUNC01G34950, OPUNC05G25150,
OPUNC05G20360, OPUNC03G22980, OPUNC12G08770, OPUNC11G04420, OPUNC03G18400, OPUNC11G15020, OPUNC07G18310, OPUNC02G16210, OPUNC10G10510, EPlOPUG00000002940, OPUNC10G00530, OPUNC08G20870, OPUNC02G32540, EPlOPUG00000000152, OPUNC06G06250, OPUNC12G17200, OPUNC09G13970, OPUNC08G18850, OPUNC05G11910, OPUNC08G18740, OPUNC03G34760, EPlOPUG00000003375, OPUNC04G27800

Regulon: OPUNC01G03970 targets
